FMN biosynthesis in Streptomyces clavuligerus

Class: Cofactor biosynthesis. Proteins placed by automatic annotation (unreviewed entries).

Sub-pathway: FMN from riboflavin (ATP route)
Step 1 of 1: riboflavin kinase (EC 2.7.1.26); FAD synthase (EC 2.7.7.2). Genes: SCLAV_4606 (E2Q964)
  riboflavin + ATP = FMN + ADP + H(+) [RHEA:14357]
  FMN + ATP + H(+) = FAD + diphosphate [RHEA:17237]
